Organism: Aureimonas flava. Proteins placed by automatic annotation (unreviewed entries).

Sub-pathway: L-histidine from 5-phospho-alpha-D-ribose 1-diphosphate
Step 1 of 9: ATP phosphoribosyltransferase (EC 2.4.2.17). Genes: D3218_13980 (A0A3A1WGT1)
  1-(5-phospho-beta-D-ribosyl)-ATP + diphosphate = 5-phospho-alpha-D-ribose 1-diphosphate + ATP [RHEA:18473]
Step 2 of 9: phosphoribosyl-ATP diphosphatase (EC 3.6.1.31). Genes: hisE (D3218_05215, A0A3A1WVN8)
  1-(5-phospho-beta-D-ribosyl)-ATP + H2O = 1-(5-phospho-beta-D-ribosyl)-5'-AMP + diphosphate + H(+) [RHEA:22828]
Step 3 of 9: phosphoribosyl-AMP cyclohydrolase (EC 3.5.4.19); phosphoribosyl-ATP diphosphatase (EC 3.6.1.31). Genes: hisI (D3218_00160, A0A3A1WWX1)
  1-(5-phospho-beta-D-ribosyl)-5'-AMP + H2O = 1-(5-phospho-beta-D-ribosyl)-5-[(5-phospho-beta-D-ribosylamino)methylideneamino]imidazole-4-carboxamide [RHEA:20049]
  1-(5-phospho-beta-D-ribosyl)-ATP + H2O = 1-(5-phospho-beta-D-ribosyl)-5'-AMP + diphosphate + H(+) [RHEA:22828]
Step 4 of 9: 1-(5-phosphoribosyl)-5-[(5-phosphoribosylamino)methylideneamino]imidazole-4-carboxamide isomerase (EC 5.3.1.16). Genes: hisA (D3218_05200, A0A3A1WWI9)
  1-(5-phospho-beta-D-ribosyl)-5-[(5-phospho-beta-D-ribosylamino)methylideneamino]imidazole-4-carboxamide = 5-[(5-phospho-1-deoxy-D-ribulos-1-ylimino)methylamino]-1-(5-phospho-beta-D-ribosyl)imidazole-4-carboxamide [RHEA:15469]
Step 5 of 9: imidazole glycerol-phosphate synthase (EC 4.3.2.10). Genes: hisF (D3218_05210, A0A3A1WR93)
  5-[(5-phospho-1-deoxy-D-ribulos-1-ylimino)methylamino]-1-(5-phospho-beta-D-ribosyl)imidazole-4-carboxamide + L-glutamine = D-erythro-1-(imidazol-4-yl)glycerol 3-phosphate + 5-amino-1-(5-phospho-beta-D-ribosyl)imidazole-4-carboxamide + L-glutamate + H(+) [RHEA:24793]
Step 5 of 9: imidazole glycerol-phosphate synthase (EC 4.3.2.10); glutaminase (EC 3.5.1.2). Genes: hisH (D3218_05195, A0A3A1WMG2)
  5-[(5-phospho-1-deoxy-D-ribulos-1-ylimino)methylamino]-1-(5-phospho-beta-D-ribosyl)imidazole-4-carboxamide + L-glutamine = D-erythro-1-(imidazol-4-yl)glycerol 3-phosphate + 5-amino-1-(5-phospho-beta-D-ribosyl)imidazole-4-carboxamide + L-glutamate + H(+) [RHEA:24793]
  L-glutamine + H2O = L-glutamate + NH4(+) [RHEA:15889]
Step 6 of 9: imidazoleglycerol-phosphate dehydratase (EC 4.2.1.19). Genes: hisB (D3218_05185, A0A3A1WPT5)
  D-erythro-1-(imidazol-4-yl)glycerol 3-phosphate = 3-(imidazol-4-yl)-2-oxopropyl phosphate + H2O [RHEA:11040]
Step 7 of 9: histidinol-phosphate transaminase (EC 2.6.1.9). Genes: hisC (D3218_11955, A0A3A1WKL4), hisC (D3218_04135, A0A3A1WLY9)
  L-histidinol phosphate + 2-oxoglutarate = 3-(imidazol-4-yl)-2-oxopropyl phosphate + L-glutamate [RHEA:23744]
Step 9 of 9: histidinol dehydrogenase (EC 1.1.1.23). Genes: hisD (D3218_09925, A0A3A1WID8)
  L-histidinol + 2 NAD(+) + H2O = L-histidine + 2 NADH + 3 H(+) [RHEA:20641]

Pathway: L-histidine biosynthesis (amino-acid biosynthesis) in Aureimonas flava.
